# 25 > 5 > 4 > 1

Organism: Solanum tuberosum
Source: MapMan bin assignment (Mercator4 v7, UniTato)

Genes assigned to this bin (2):
- Soltu.DM.03G022900
- Soltu.DM.01G034630

Identifier: 25.5.4.1
Parent bin: 25 > 5 > 4
